MapMan bin: Protein translocation > nucleus > nucleocytoplasmic transport > cargo receptor activities
Species: Olea europaea
Database: MapMan bin assignment (PLAZA 5.0)
Identifier: 23.5.1.2
Parent bin: Protein translocation > nucleus > nucleocytoplasmic transport
Child terms with annotated genes: Protein translocation > nucleus > nucleocytoplasmic transport > cargo receptor activities > import karyopherin (IMPA) (13); Protein translocation > nucleus > nucleocytoplasmic transport > cargo receptor activities > export karyopherin (XPO2) (2); Protein translocation > nucleus > nucleocytoplasmic transport > cargo receptor activities > export karyopherin (XPO3/XPOT) (3); Protein translocation > nucleus > nucleocytoplasmic transport > cargo receptor activities > transport karyopherin (XPO4) (1); Protein translocation > nucleus > nucleocytoplasmic transport > cargo receptor activities > transport karyopherin (XPO5) (1); Protein translocation > nucleus > nucleocytoplasmic transport > cargo receptor activities > export karyopherin (XPO7) (2); Protein translocation > nucleus > nucleocytoplasmic transport > cargo receptor activities > transport karyopherin (TNPO3) (2); Protein translocation > nucleus > nucleocytoplasmic transport > cargo receptor activities > transport karyopherin (PLANTKAP) (1); Protein translocation > nucleus > nucleocytoplasmic transport > cargo receptor activities > import karyopherin (IMB1) (7); Protein translocation > nucleus > nucleocytoplasmic transport > cargo receptor activities > import karyopherin (IMB2) (1); Protein translocation > nucleus > nucleocytoplasmic transport > cargo receptor activities > import karyopherin (IMB4) (1); Protein translocation > nucleus > nucleocytoplasmic transport > cargo receptor activities > import karyopherin (IMB5) (1); Protein translocation > nucleus > nucleocytoplasmic transport > cargo receptor activities > import karyopherin (KA120) (2); Protein translocation > nucleus > nucleocytoplasmic transport > cargo receptor activities > import karyopherin (SAD2/EMA1) (2); Protein translocation > nucleus > nucleocytoplasmic transport > cargo receptor activities > export karyopherin (XPO1) (3)

Protein translocation > nucleus > nucleocytoplasmic transport > cargo receptor activities > import karyopherin (IMPA) (13):
Oeu005876.1 Oeu016265.1 Oeu035483.1 Oeu048169.1 Oeu049913.1 Oeu053692.1 Oeu053693.1 Oeu053733.1 Oeu054084.1 Oeu054088.3 Oeu054090.1 Oeu054095.1 Oeu054096.2

Protein translocation > nucleus > nucleocytoplasmic transport > cargo receptor activities > export karyopherin (XPO2) (2):
- Oeu043228.1
- Oeu007881.3

Protein translocation > nucleus > nucleocytoplasmic transport > cargo receptor activities > export karyopherin (XPO3/XPOT) (3):
- Oeu000412.2
- Oeu015486.1
- Oeu015487.1

Protein translocation > nucleus > nucleocytoplasmic transport > cargo receptor activities > transport karyopherin (XPO4) (1):
Oeu014525.1

Protein translocation > nucleus > nucleocytoplasmic transport > cargo receptor activities > transport karyopherin (XPO5) (1):
Oeu053262.1

Protein translocation > nucleus > nucleocytoplasmic transport > cargo receptor activities > export karyopherin (XPO7) (2):
- Oeu013041.2
- Oeu055890.1

Protein translocation > nucleus > nucleocytoplasmic transport > cargo receptor activities > transport karyopherin (TNPO3) (2):
- Oeu022185.1
- Oeu062515.1

Protein translocation > nucleus > nucleocytoplasmic transport > cargo receptor activities > transport karyopherin (PLANTKAP) (1):
Oeu020287.1

Protein translocation > nucleus > nucleocytoplasmic transport > cargo receptor activities > import karyopherin (IMB1) (7):
Oeu057629.1, Oeu037048.1, Oeu010696.3, Oeu027338.1, Oeu061000.1, Oeu061001.1, Oeu041071.1

Protein translocation > nucleus > nucleocytoplasmic transport > cargo receptor activities > import karyopherin (IMB2) (1):
- Oeu031591.4

Protein translocation > nucleus > nucleocytoplasmic transport > cargo receptor activities > import karyopherin (IMB4) (1):
- Oeu008902.1

Protein translocation > nucleus > nucleocytoplasmic transport > cargo receptor activities > import karyopherin (IMB5) (1):
Oeu002624.1

Protein translocation > nucleus > nucleocytoplasmic transport > cargo receptor activities > import karyopherin (KA120) (2):
Oeu033576.1 Oeu063393.2

Protein translocation > nucleus > nucleocytoplasmic transport > cargo receptor activities > import karyopherin (SAD2/EMA1) (2):
Oeu007217.1 Oeu013399.2

Protein translocation > nucleus > nucleocytoplasmic transport > cargo receptor activities > export karyopherin (XPO1) (3):
- Oeu061068.1
- Oeu035121.1
- Oeu031702.1
